Mismatch repair - Shewanella marisflavi
KEGG pathway smav03430
Organism: Shewanella marisflavi (Prokaryotes > Bacteria > other Gammaproteobacteria > Shewanella)
Projected from a reference pathway through KEGG orthologs, so not all of it need apply to this organism.
Class: Genetic Information Processing > Replication and repair

DNA mismatch repair (MMR) is a highly conserved biological pathway that plays a key role in maintaining genomic stability. MMR corrects DNA mismatches generated during DNA replication, thereby preventing mutations from becoming permanent in dividing cells. MMR also suppresses homologous recombination and was recently shown to play a role in DNA damage signaling. Defects in MMR are associated with genome-wide instability, predisposition to certain types of cancer including HNPCC, resistance to certain chemotherapeutic agents, and abnormalities in meiosis and sterility in mammalian systems. The Escherichia coli MMR pathway has been extensively studied and is well characterized. In E. coli, the mismatch-activated MutS-MutL-ATP complex licenses MutH to incise the nearest unmethylated GATC sequence. UvrD and an exonuclease generate a gap. This gap is filled by pol III and DNA ligase. The GATC sites are then methylated by Dam. Several human MMR proteins have been identified based on their homology to E. coli MMR proteins. These include human homologs of MutS and MutL. Although E. coli MutS and MutL proteins are homodimers, human MutS and MutL homologs are heterodimers. The role of hemimethylated dGATC sites as a signal for strand discrimination is not conserved from E. coli to human. Human MMR is presumed to be nick-directed in vivo, and is thought to discriminate daughter and template strands using a strand-specific nick.

## Genes
* mutS (CFF01_13325): DNA mismatch repair protein MutS [K03555]
* CFF01_02765: DNA mismatch repair protein MutL [K03572]
* CFF01_14230: DNA mismatch repair endonuclease MutH [K03573]
* CFF01_16675: DNA-dependent helicase II [K03657; EC 5.6.2.4]
* CFF01_11290: exodeoxyribonuclease I [K01141; EC 3.1.11.1]
* CFF01_12985: exodeoxyribonuclease VII large subunit [K03601; EC 3.1.11.6]
* CFF01_05550: exodeoxyribonuclease VII small subunit [K03602; EC 3.1.11.6]
* recJ (CFF01_03785): single-stranded-DNA-specific exonuclease RecJ [K07462; EC 3.1.-.-]
* CFF01_02560: single-stranded DNA-binding protein [K03111]
* CFF01_06215: DNA polymerase III subunit alpha [K02337; EC 2.7.7.7]
* CFF01_00010: DNA polymerase III subunit beta [K02338; EC 2.7.7.7]
* CFF01_08050: DNA polymerase III subunit gamma/tau [K02343; EC 2.7.7.7]
* holA (CFF01_04765): DNA polymerase III subunit delta [K02340; EC 2.7.7.7]
* holB (CFF01_11445): DNA polymerase III subunit delta' [K02341; EC 2.7.7.7]
* CFF01_00240: 3'-5' exonuclease [K02342; EC 2.7.7.7]
* CFF01_07465: DNA polymerase III subunit epsilon [K02342; EC 2.7.7.7]
* CFF01_08705: DNA polymerase III subunit epsilon [K02342; EC 2.7.7.7]
* CFF01_10005: DNA polymerase III subunit epsilon [K02342; EC 2.7.7.7]
* CFF01_14910: DNA polymerase III subunit chi [K02339; EC 2.7.7.7]
* CFF01_07420: DNA ligase (NAD(+)) LigA [K01972; EC 6.5.1.2]
* CFF01_01090: DNA adenine methylase [K06223; EC 2.1.1.72]
